Phytoene biosynthesis in Rhodococcus equi 103S

Class: Carotenoid biosynthesis. Proteins placed by automatic annotation (unreviewed entries).

Other members. Genes: REQ_09410 (A0A3S5Y3E2), REQ_28010 (A0A3S5Y8K2)
